maker-scaffold03298-augustus-gene-0.21 targets (part 1 of 2)
Castanea mollissima, PlantRegMap

Genes with the motif in their promoter (2077):
g1804 g67941 maker-scaffold06045-augustus-gene-0.7 g32695 g57823 g66495 g40196 maker-scaffold01410-augustus-gene-0.39 maker-scaffold03241-augustus-gene-0.17 g29347 g50957 g11318 g44547 g8324 g63250 g72923 augustus_masked-scaffold07631-abinit-gene-0.1 maker-scaffold14362-snap-gene-0.4 maker-scaffold00748-snap-gene-0.40 g60819 maker-scaffold09127-snap-gene-0.17 g77463 g15486 g49894 maker-scaffold03375-augustus-gene-0.14
maker-scaffold01352-snap-gene-0.33 augustus_masked-scaffold06697-abinit-gene-0.0 augustus_masked-scaffold14761-abinit-gene-0.1 maker-scaffold00556-augustus-gene-1.6 g71547 g57739 maker-scaffold08879-snap-gene-0.14 g59907 g61383 g74326 maker-scaffold02603-snap-gene-0.18 g29638 g350 g3641 g10872 maker-scaffold19066-snap-gene-0.4 g13254 g16630 snap_masked-scaffold00588-abinit-gene-0.33 g37100 augustus_masked-scaffold01977-abinit-gene-0.3 g26955 maker-scaffold02688-snap-gene-0.25 g46004 g5575
augustus_masked-scaffold00872-abinit-gene-0.9 g55160 maker-scaffold16336-augustus-gene-0.2 g4832 g78401 g14570 g29061 maker-scaffold02272-augustus-gene-0.36 g4650 g9708 augustus_masked-scaffold00416-abinit-gene-0.4 maker-scaffold08281-snap-gene-0.9 g57349 g4666 g65196 augustus_masked-scaffold02561-abinit-gene-0.5 g45087 g34822 g29880 maker-scaffold03821-snap-gene-0.16 g30041 maker-scaffold08156-snap-gene-0.14 g48193 g28173 maker-scaffold01411-snap-gene-0.50
g39635 g19709 snap_masked-scaffold08646-abinit-gene-0.2 g26594 g11537 g45833 g2903 g43591 g28890 g56469 g53977 g28280 g27591 maker-scaffold01349-augustus-gene-0.32 g14860 g17550 maker-scaffold01515-augustus-gene-0.27 g6429 g27389 g57062 g23823 g29057 maker-scaffold00051-augustus-gene-0.23 g72215 g43300
g45023 maker-scaffold30703-snap-gene-0.0 g27181 maker-scaffold04439-snap-gene-0.11 g63133 maker-scaffold15613-snap-gene-0.6 maker-scaffold02099-augustus-gene-0.29 g62771 g25560 maker-scaffold05450-augustus-gene-0.10 g21112 g58022 g1419 g60965 maker-scaffold18901-snap-gene-0.4 maker-scaffold27345-augustus-gene-0.4 g22556 maker-scaffold01687-augustus-gene-0.22 maker-scaffold02277-augustus-gene-0.8 g39388 g39804 maker-scaffold14085-augustus-gene-0.6 g5241 g71284 maker-scaffold02148-snap-gene-0.33
g26398 maker-scaffold03578-snap-gene-0.19 g8653 g50000 maker-scaffold13189-snap-gene-0.4 g7110 g13953 g51422 g12980 maker-scaffold03831-augustus-gene-0.17 g76139 g8090 maker-scaffold06468-augustus-gene-0.17 g40128 g21146 g65069 g14969 maker-scaffold02088-snap-gene-0.39 g51421 snap_masked-scaffold03533-abinit-gene-0.10 g30092 g67503 g46105 g64009 maker-scaffold00454-snap-gene-0.46
maker-scaffold07790-snap-gene-0.14 augustus_masked-scaffold00422-abinit-gene-0.13 g49703 snap_masked-scaffold01285-abinit-gene-0.34 g29828 g9803 g38543 g7980 g11498 g5809 maker-scaffold15293-snap-gene-0.6 maker-scaffold12545-augustus-gene-0.7 maker-scaffold20493-snap-gene-0.3 g11346 augustus_masked-scaffold21557-abinit-gene-0.0 g44650 g43868 g10348 maker-scaffold06487-snap-gene-0.15 augustus_masked-scaffold05210-abinit-gene-0.0 g55937 g483 g62959 augustus_masked-scaffold08240-abinit-gene-0.3 g31663
augustus_masked-scaffold08162-abinit-gene-0.1 maker-scaffold00248-snap-gene-1.11 g7556 g44687 augustus_masked-scaffold28852-abinit-gene-0.0 g1881 g69441 g3369 g29368 g25499 g51348 g2657 g66272 g2107 augustus_masked-scaffold07954-abinit-gene-0.0 g25145 g4194 g64460 snap_masked-scaffold02603-abinit-gene-0.14 maker-scaffold00596-snap-gene-0.64 g52230 maker-scaffold09200-augustus-gene-0.8 g38635 g56664 g21988
g20316 g31454 g28716 g9947 maker-scaffold08496-snap-gene-0.10 maker-scaffold13121-snap-gene-0.5 g38173 g67642 g73757 maker-scaffold13840-snap-gene-0.9 g13409 g19229 g2604 g40374 g17601 g23371 maker-scaffold00624-snap-gene-0.36 g1941 maker-scaffold22360-augustus-gene-0.2 maker-scaffold06059-snap-gene-0.13 maker-scaffold05452-augustus-gene-0.13 g50299 g3780 maker-scaffold00863-snap-gene-0.35 g54316
g69925 g58095 snap_masked-scaffold13640-abinit-gene-0.2 g63620 g38332 maker-scaffold05744-snap-gene-0.18 g51386 g41936 maker-scaffold05484-snap-gene-0.20 g33730 g35018 g13303 maker-scaffold01287-snap-gene-0.36 maker-scaffold22997-snap-gene-0.1 g17313 g745 g78723 g38160 maker-scaffold03306-snap-gene-0.30 g31497 g46625 g45204 augustus_masked-scaffold01444-abinit-gene-0.9 g67993 g39022
maker-scaffold13604-snap-gene-0.4 maker-scaffold20362-augustus-gene-0.0 g20815 g46122 g34 g4192 g13301 maker-scaffold02799-snap-gene-0.25 g51236 g40612 g69948 g61636 g70161 maker-scaffold08165-augustus-gene-0.10 g75098 g28324 g63073 g28806 g7024 augustus_masked-scaffold32015-abinit-gene-0.0 g68130 maker-scaffold00785-snap-gene-0.56 g70216 g19021 g73999
g9735 maker-scaffold00302-snap-gene-0.45 g1111 g35347 g28067 g52071 g64712 g53786 maker-scaffold04790-snap-gene-0.21 maker-scaffold01473-augustus-gene-0.30 g45251 g53280 g40597 g13302 g18195 maker-scaffold01444-snap-gene-0.26 g31874 g55066 g8735 snap_masked-scaffold03318-abinit-gene-0.22 g36995 g15200 augustus_masked-scaffold23256-abinit-gene-0.1 g361 maker-scaffold10351-augustus-gene-0.13
maker-scaffold05832-snap-gene-0.6 g2781 maker-scaffold06519-augustus-gene-0.14 g17678 maker-scaffold07612-snap-gene-0.7 g56617 g8919 augustus_masked-scaffold02892-abinit-gene-0.5 g9890 g61025 augustus_masked-scaffold14845-abinit-gene-0.0 g2447 g47839 g27692 maker-scaffold00097-augustus-gene-0.30 g43956 g45494 augustus_masked-scaffold19791-abinit-gene-0.2 maker-scaffold00153-snap-gene-0.33 g5496 g53805 augustus_masked-scaffold01598-abinit-gene-0.6 g19071 g6706 g70236
g28341 augustus_masked-scaffold09037-abinit-gene-0.2 g31384 g25798 augustus_masked-scaffold02936-abinit-gene-0.6 g40383 maker-scaffold01696-snap-gene-0.41 augustus_masked-scaffold13557-abinit-gene-0.2 maker-scaffold07290-snap-gene-0.11 augustus_masked-scaffold05042-abinit-gene-0.1 maker-scaffold04354-augustus-gene-0.8 maker-scaffold24609-snap-gene-0.1 g753 maker-scaffold05637-snap-gene-0.24 augustus_masked-scaffold17563-abinit-gene-0.0 g22890 snap_masked-scaffold01729-abinit-gene-0.28 g11436 snap_masked-scaffold01535-abinit-gene-0.26 g25688 g14094 g74871 augustus_masked-scaffold01629-abinit-gene-0.0 g37716 g38022
augustus_masked-scaffold00563-abinit-gene-0.5 augustus_masked-scaffold00119-abinit-gene-1.8 maker-scaffold01609-augustus-gene-0.37 g63043 g4631 g41829 g30468 maker-scaffold04077-snap-gene-0.7 maker-scaffold01169-snap-gene-0.35 g56186 g72353 g2249 g52781 g13023 maker-scaffold11187-augustus-gene-0.12 augustus_masked-scaffold00682-abinit-gene-0.12 g59551 g22998 g41430 g70775 g6500 maker-scaffold02685-augustus-gene-0.23 g66396 augustus_masked-scaffold26657-abinit-gene-0.0 g59596
snap_masked-scaffold02918-abinit-gene-0.18 g16560 g19635 g55364 maker-scaffold14012-snap-gene-0.6 g48573 g63590 maker-scaffold18012-snap-gene-0.4 snap_masked-scaffold16787-abinit-gene-0.2 augustus_masked-scaffold09412-abinit-gene-0.1 augustus_masked-scaffold14506-abinit-gene-0.2 g50995 g34961 augustus_masked-scaffold01586-abinit-gene-0.4 augustus_masked-scaffold08397-abinit-gene-0.2 g10314 g5183 g28896 g26466 g42028 g55497 g56112 maker-scaffold00515-augustus-gene-0.22 g934 g1309
maker-scaffold12215-snap-gene-0.12 maker-scaffold04321-snap-gene-0.24 g17327 maker-scaffold02823-snap-gene-0.33 g6331 g18298 g68081 g44162 maker-scaffold02673-augustus-gene-0.22 g16826 augustus_masked-scaffold05728-abinit-gene-0.5 g58261 augustus_masked-scaffold04386-abinit-gene-0.2 g68420 g7775 maker-scaffold07279-augustus-gene-0.14 g72983 maker-scaffold00492-augustus-gene-1.6 snap_masked-scaffold18053-abinit-gene-0.7 g65805 maker-scaffold00646-augustus-gene-0.38 augustus_masked-scaffold07646-abinit-gene-0.1 maker-scaffold03201-snap-gene-0.27 g54449 maker-scaffold02694-snap-gene-0.27
g48597 g41749 g61719 augustus_masked-scaffold02529-abinit-gene-0.2 g2099 g31890 g32346 augustus_masked-scaffold09675-abinit-gene-0.3 g3147 g17230 maker-scaffold09622-snap-gene-0.9 snap_masked-scaffold00219-abinit-gene-0.12 g1794 g3276 maker-scaffold02022-snap-gene-0.22 g38594 maker-scaffold18561-augustus-gene-0.7 maker-scaffold12741-snap-gene-0.10 g40110 augustus_masked-scaffold08515-abinit-gene-0.0 maker-scaffold11462-augustus-gene-0.10 g51581 g30489 g16932 augustus_masked-scaffold03569-abinit-gene-0.4
maker-scaffold03847-augustus-gene-0.19 maker-scaffold10207-augustus-gene-0.5 g1812 maker-scaffold02272-augustus-gene-0.38 g50061 maker-scaffold02403-snap-gene-0.27 maker-scaffold21916-snap-gene-0.2 g70067 g20083 maker-scaffold27234-augustus-gene-0.2 g30673 g31735 maker-scaffold03673-snap-gene-0.35 g42257 g17545 maker-scaffold06317-augustus-gene-0.8 g2942 maker-scaffold11682-augustus-gene-0.11 maker-scaffold12424-augustus-gene-0.7 maker-scaffold06650-snap-gene-0.20 g70845 g9660 maker-scaffold09983-augustus-gene-0.11 augustus_masked-scaffold05663-abinit-gene-0.2 maker-scaffold08594-snap-gene-0.10
maker-scaffold31616-augustus-gene-0.2 maker-scaffold12139-augustus-gene-0.5 maker-scaffold08326-snap-gene-0.9 g37008 maker-scaffold33914-snap-gene-0.3 g62214 augustus_masked-scaffold00137-abinit-gene-0.5 g59177 g49027 maker-scaffold03436-snap-gene-0.18 g9650 g54816 g29167 snap_masked-scaffold05388-abinit-gene-0.6 g51973 augustus_masked-scaffold11193-abinit-gene-0.2 g39979 maker-scaffold09526-snap-gene-0.8 g10838 g48466 g47740 maker-scaffold13569-augustus-gene-0.9 g12679 g75283 g491
maker-scaffold05484-snap-gene-0.18 g1104 g16972 g47196 g3165 g14190 g79364 augustus_masked-scaffold01486-abinit-gene-0.6 g22342 g68666 maker-scaffold07280-augustus-gene-0.10 maker-scaffold06948-augustus-gene-0.15 g61572 g11732 snap_masked-scaffold02029-abinit-gene-0.19 maker-scaffold01085-snap-gene-0.51 g8370 snap_masked-scaffold10351-abinit-gene-0.11 augustus_masked-scaffold00283-abinit-gene-1.3 augustus_masked-scaffold05623-abinit-gene-0.1 augustus_masked-scaffold02892-abinit-gene-0.6 g635 maker-scaffold21851-snap-gene-0.4 g21386 g57117
g59240 g149 g22748 g31678 g22234 g22738 g30904 maker-scaffold07343-augustus-gene-0.16 g67288 g20331 snap_masked-scaffold00960-abinit-gene-0.18 augustus_masked-scaffold00593-abinit-gene-0.0 g46547 g1317 maker-scaffold10076-augustus-gene-0.13 maker-scaffold21901-augustus-gene-0.4 g1016 maker-scaffold07864-augustus-gene-0.21 maker-scaffold00196-augustus-gene-1.26 g39805 maker-scaffold00582-augustus-gene-0.66 snap_masked-scaffold00338-abinit-gene-1.10 g29463 g56249 g17033
g1034 g23432 maker-scaffold05000-augustus-gene-0.16 maker-scaffold02002-augustus-gene-0.32 g25064 maker-scaffold33793-snap-gene-0.3 augustus_masked-scaffold07406-abinit-gene-0.3 g52429 g71773 maker-scaffold14625-augustus-gene-0.6 g9373 maker-scaffold22144-augustus-gene-0.2 g69417 g26133 g3917 augustus_masked-scaffold01116-abinit-gene-0.6 g55467 g44333 g64627 g53573 maker-scaffold03531-augustus-gene-0.21 g21655 maker-scaffold18144-snap-gene-0.3 maker-scaffold08294-augustus-gene-0.4 augustus_masked-scaffold18214-abinit-gene-0.0
maker-scaffold00630-augustus-gene-0.24 g7195 maker-scaffold10894-augustus-gene-0.8 g65657 g74428 g38922 maker-scaffold37620-augustus-gene-0.1 g58061 maker-scaffold19321-augustus-gene-0.2 g73807 g57737 maker-scaffold05788-augustus-gene-0.13 maker-scaffold01330-snap-gene-0.39 snap_masked-scaffold03995-abinit-gene-0.7 maker-scaffold01330-snap-gene-0.36 g45241 g67102 snap_masked-scaffold01495-abinit-gene-0.19 augustus_masked-scaffold06786-abinit-gene-0.1 g34479 maker-scaffold01442-augustus-gene-0.25 g2654 g8399 maker-scaffold00042-snap-gene-0.38 maker-scaffold11201-augustus-gene-0.3
maker-scaffold00570-augustus-gene-0.26 maker-scaffold08329-snap-gene-0.16 g61065 g33342 augustus_masked-scaffold08926-abinit-gene-0.4 g75693 g21936 g17403 maker-scaffold00133-snap-gene-0.43 maker-scaffold00713-augustus-gene-0.39 g34746 g38812 snap_masked-scaffold02352-abinit-gene-0.15 maker-scaffold15219-snap-gene-0.8 maker-scaffold25851-augustus-gene-0.2 maker-scaffold19882-snap-gene-0.9 g21257 g46037 g38046 g20871 g33985 g53492 g51281 maker-scaffold10508-augustus-gene-0.5 g59041
maker-scaffold05327-augustus-gene-0.11 g35093 g36603 maker-scaffold09199-snap-gene-0.13 maker-scaffold04241-augustus-gene-0.19 snap_masked-scaffold03130-abinit-gene-0.10 maker-scaffold07208-snap-gene-0.5 g61684 g53079 g63109 g23113 g11755 maker-scaffold07779-snap-gene-0.17 g7743 g6045 g7869 g72870 g67946 g25204 g3660 g27435 g57182 g43002 g52444 g40552
maker-scaffold04114-augustus-gene-0.23 augustus_masked-scaffold00563-abinit-gene-0.6 g47621 maker-scaffold02793-snap-gene-0.22 maker-scaffold11274-augustus-gene-0.7 g74554 maker-scaffold01263-snap-gene-0.35 augustus_masked-scaffold01996-abinit-gene-0.7 maker-scaffold00457-snap-gene-0.26 maker-scaffold05005-augustus-gene-0.24 maker-scaffold03000-augustus-gene-0.20 g3936 g69204 g49239 augustus_masked-scaffold00538-abinit-gene-1.4 g24483 maker-scaffold00859-snap-gene-0.55 g10706 g23527 g18082 augustus_masked-scaffold04611-abinit-gene-0.5 maker-scaffold07054-snap-gene-0.9 g12847 maker-scaffold00396-augustus-gene-0.31 g58455
maker-scaffold05659-augustus-gene-0.15 maker-scaffold07974-augustus-gene-0.6 maker-scaffold21359-snap-gene-0.1 g12824 maker-scaffold01424-augustus-gene-0.36 g65018 snap_masked-scaffold17102-abinit-gene-0.8 g42916 maker-scaffold03844-snap-gene-0.40 g36382 augustus_masked-scaffold13619-abinit-gene-0.0 augustus_masked-scaffold39278-abinit-gene-0.0 snap_masked-scaffold01330-abinit-gene-0.18 augustus_masked-scaffold06442-abinit-gene-0.1 maker-scaffold01714-snap-gene-0.36 g37651 g46358 g48501 g25509 g783 g56601 g28587 snap_masked-scaffold04575-abinit-gene-0.8 maker-scaffold01844-snap-gene-0.19 g8190
g18698 g51384 g32284 augustus_masked-scaffold07107-abinit-gene-0.1 g30721 maker-scaffold00010-augustus-gene-1.35 maker-scaffold06251-augustus-gene-0.5 g54440 g10485 g49745 maker-scaffold00562-snap-gene-0.29 g29829 g68435 g60769 maker-scaffold04261-snap-gene-0.11 g24655 maker-scaffold04475-augustus-gene-0.14 maker-scaffold07883-augustus-gene-0.16 g159 maker-scaffold09363-snap-gene-0.16 g10271 maker-scaffold00491-augustus-gene-1.11 g43540 g523 maker-scaffold02316-augustus-gene-0.28
g2852 g16657 maker-scaffold01181-augustus-gene-0.45 g63587 g10766 g62622 maker-scaffold02000-snap-gene-0.39 g57810 g18879 g67411 snap_masked-scaffold03613-abinit-gene-0.17 g45162 g52916 g73568 maker-scaffold06424-augustus-gene-0.14 g63351 g62138 maker-scaffold04370-snap-gene-0.16 g22999 g63800 g28987 augustus_masked-scaffold12705-abinit-gene-0.1 augustus_masked-scaffold00451-abinit-gene-1.1 snap_masked-scaffold01312-abinit-gene-0.28 augustus_masked-scaffold01392-abinit-gene-0.8
snap_masked-scaffold16229-abinit-gene-0.3 g27113 g47072 g50053 maker-scaffold07471-snap-gene-0.15 augustus_masked-scaffold00436-abinit-gene-0.6 g71476 g6053 g71536 maker-scaffold02078-augustus-gene-0.19 g16166 g44114 g2805 g45982 g38453 g58574 g67251 augustus_masked-scaffold07750-abinit-gene-0.3 g25363 g39328 augustus_masked-scaffold05336-abinit-gene-0.9 maker-scaffold02714-augustus-gene-0.28 g30280 maker-scaffold03272-augustus-gene-0.20 g26875
g71974 g14485 g38232 g56411 g65480 g35709 g67140 g79424 g24966 g51681 g47491 maker-scaffold17927-snap-gene-0.7 maker-scaffold06147-snap-gene-0.9 maker-scaffold00458-augustus-gene-0.36 g63238 g29957 g36852 augustus_masked-scaffold07455-abinit-gene-0.3 g48104 g32152 augustus_masked-scaffold05048-abinit-gene-0.5 maker-scaffold15181-augustus-gene-0.5 g25407 maker-scaffold24997-snap-gene-0.3 snap_masked-scaffold14309-abinit-gene-0.3
g70446 g9343 g56331 g32219 g49821 maker-scaffold07046-augustus-gene-0.10 g5120 g37115 maker-scaffold04145-snap-gene-0.9 g18536 g41101 g18337 g66735 g39958 g38450 snap_masked-scaffold12575-abinit-gene-0.4 g44750 augustus_masked-scaffold07872-abinit-gene-0.0 g76477 maker-scaffold00295-snap-gene-1.9 g24235 maker-scaffold01645-snap-gene-0.38 g17018 augustus_masked-scaffold05275-abinit-gene-0.1 g3946
maker-scaffold00021-snap-gene-1.50 g78352 g52346 maker-scaffold14473-augustus-gene-0.2 g25701 g36418 g7275 g14397 g27858 g68889 g63000 g68393 augustus_masked-scaffold04022-abinit-gene-0.0 g1950 g51802 g33220 maker-scaffold20852-snap-gene-0.5 g56144 g51433 maker-scaffold01353-augustus-gene-0.37 g64062 g14549 g19937 g62037 maker-scaffold07267-augustus-gene-0.9
g64987 g23429 snap_masked-scaffold07862-abinit-gene-0.4 g58839 augustus_masked-scaffold01539-abinit-gene-0.13 g78141 g59768 maker-scaffold06053-snap-gene-0.10 snap_masked-scaffold01073-abinit-gene-0.17 maker-scaffold21404-augustus-gene-0.2 g12739 g12089 g25267 g8475 augustus_masked-scaffold38269-abinit-gene-0.2 g4853 maker-scaffold01551-snap-gene-0.40 g34413 maker-scaffold23532-snap-gene-0.4 g56779 snap_masked-scaffold12047-abinit-gene-0.2 maker-scaffold03624-augustus-gene-0.17 g50612 g5867 maker-scaffold16319-snap-gene-0.6
g10069 maker-scaffold08823-snap-gene-0.6 g42926 g21137 maker-scaffold30382-augustus-gene-0.2 augustus_masked-scaffold02541-abinit-gene-0.6 maker-scaffold01305-snap-gene-0.26 g27284 augustus_masked-scaffold01390-abinit-gene-0.1 maker-scaffold02978-augustus-gene-0.25 g71683 maker-scaffold08296-snap-gene-0.14 augustus_masked-scaffold05483-abinit-gene-0.0 g23778 g19715 maker-scaffold04409-augustus-gene-0.11 g76326 g2975 snap_masked-scaffold22368-abinit-gene-0.3 g45396 g31310 g79063 g30887 augustus_masked-scaffold13791-abinit-gene-0.0 g7970
g30817 maker-scaffold06739-augustus-gene-0.10 maker-scaffold03008-augustus-gene-0.21 augustus_masked-scaffold15844-abinit-gene-0.1 g11477 g56616 maker-scaffold10675-snap-gene-0.9 g68628 g66944 g45220 g12361 maker-scaffold00172-snap-gene-1.41 maker-scaffold06754-snap-gene-0.18 g25273 g69391 g63618 g68721 maker-scaffold00585-augustus-gene-0.22 augustus_masked-scaffold02806-abinit-gene-0.5 maker-scaffold00133-snap-gene-0.41 g75303 maker-scaffold07486-augustus-gene-0.8 g57357 snap_masked-scaffold01024-abinit-gene-0.28 maker-scaffold01930-augustus-gene-0.25
g61677 maker-scaffold03333-augustus-gene-0.9 augustus_masked-scaffold10291-abinit-gene-0.4 g29333 maker-scaffold03323-snap-gene-0.26 g44726 g27688 g36049 g34794 g14065 snap_masked-scaffold04457-abinit-gene-0.13 g18791 maker-scaffold12214-augustus-gene-0.5 g11710 g47553 g43378 g59266 augustus_masked-scaffold18425-abinit-gene-0.1 maker-scaffold00135-augustus-gene-1.31 g12438 g49367 snap_masked-scaffold16586-abinit-gene-0.2 maker-scaffold19848-augustus-gene-0.4 g75519 g62458
snap_masked-scaffold06052-abinit-gene-0.5 augustus_masked-scaffold03753-abinit-gene-0.8 maker-scaffold08575-augustus-gene-0.6 maker-scaffold02874-snap-gene-0.14 g15673 g35376 maker-scaffold00384-snap-gene-0.36 g15823 maker-scaffold02658-augustus-gene-0.24 maker-scaffold07031-augustus-gene-0.15 g19201 maker-scaffold13963-snap-gene-0.9 g55794 g38069 g17957 g67318 maker-scaffold00699-augustus-gene-0.55 g792 g27102 g7010 snap_masked-scaffold17076-abinit-gene-0.1 g20772 maker-scaffold27245-snap-gene-0.3 g65958 g5832
maker-scaffold01047-augustus-gene-0.44 augustus_masked-scaffold20920-abinit-gene-0.0 g17412 g57720 g27278 snap_masked-scaffold01058-abinit-gene-0.15 augustus_masked-scaffold21313-abinit-gene-0.2 g46891 snap_masked-scaffold05892-abinit-gene-0.11 g25573 maker-scaffold05057-augustus-gene-0.12 g52972 augustus_masked-scaffold00341-abinit-gene-0.13 g70521 g56915 g69404 g57855 g11801 g18164 maker-scaffold01773-snap-gene-0.26 g4198 g59526 g37578 augustus_masked-scaffold08599-abinit-gene-0.3 snap_masked-scaffold02429-abinit-gene-0.21
g41265 g9564 maker-scaffold14438-snap-gene-0.4 g51580 maker-scaffold05876-augustus-gene-0.12 g55037 g51224 augustus_masked-scaffold07634-abinit-gene-0.1 g16998 g23500 g18046 maker-scaffold06269-snap-gene-0.12 g68959 g18634 g46438 g66526 g5029 g28588 g15204 g69075 g10227 g60860 g62665 g35690 maker-scaffold03189-augustus-gene-0.21
g5073 augustus_masked-scaffold06038-abinit-gene-0.0 g20764 g3440 g27512 maker-scaffold02365-augustus-gene-0.14 augustus_masked-scaffold03480-abinit-gene-0.1 g4705 g34204 maker-scaffold03296-snap-gene-0.18 maker-scaffold31795-snap-gene-0.3 g30149 g39817 augustus_masked-scaffold02562-abinit-gene-0.1 g5641 g46470 g51289 augustus_masked-scaffold00939-abinit-gene-0.8 g46523 augustus_masked-scaffold00823-abinit-gene-0.6 maker-scaffold17030-snap-gene-0.6 augustus_masked-scaffold05200-abinit-gene-0.1 maker-scaffold02597-augustus-gene-0.28 augustus_masked-scaffold00936-abinit-gene-0.1 g69462
g37414 maker-scaffold06293-snap-gene-0.12 g46045 g27437 snap_masked-scaffold00446-abinit-gene-0.20 g45886 maker-scaffold07941-snap-gene-0.13 maker-scaffold15768-augustus-gene-0.2 g45313 maker-scaffold15349-snap-gene-0.4 g35484 g41104 snap_masked-scaffold03350-abinit-gene-0.17 g66516 g27178 snap_masked-scaffold03131-abinit-gene-0.24 g64481 maker-scaffold01564-snap-gene-0.49 maker-scaffold08797-augustus-gene-0.7 maker-scaffold01186-snap-gene-0.48 g64431 maker-scaffold02959-snap-gene-0.19 augustus_masked-scaffold20601-abinit-gene-0.0 g21298 g39387
